# Enzyme classification > EC_6 ligases > EC_6.1 ligase forming carbon-oxygen bond

Organism: Davidia involucrata
Source: MapMan bin assignment (PLAZA 5.0)

Genes assigned to this bin (3):
- Dinv29120
- Dinv29121
- Dinv33217

Identifier: 50.6.1
Parent bin: Enzyme classification > EC_6 ligases
